L-phenylalanine biosynthesis in Guillardia theta CCMP2712

Class: Amino-acid biosynthesis. Proteins placed by automatic annotation (unreviewed entries).

Sub-pathway: phenylpyruvate from prephenate
Step 1 of 1: prephenate dehydratase (EC 4.2.1.51). Genes: GUITHDRAFT_164421 (L1IYR0)
  prephenate + H(+) = 3-phenylpyruvate + CO2 + H2O [RHEA:21648]
